One subsystem of Gut microbiome atlas model msp_1402, a genome-scale metabolic model of unclassified Lachnospiraceae (metagenomic species pangenome msp_1402): 3 reactions.
The model file names no subsystems; reactions are grouped by the subsystem or pathway that their identifiers have in BiGG, VMH, KEGG or MetaCyc, so a group may be only a fragment of its pathway.

1. Acylamide aminohydrolase, EC 3.5.1.4
   H2O + Benzamide -> NH3 + Benzoate  (cytosol)

2. Nitrile aminohydrolase, EC 3.5.5.1
   2 H2O + Cyanobenzene <-> NH3 + Benzoate  (cytosol)

3. 3-hydroxy-5-oxohexanoyl-CoA:acetate CoA-transferase, EC 2.8.3.8
   Acetyl-CoA + 3-Hydroxy-5-oxohexanoate <-> Acetate + 3-Hydroxy-5-oxohexanoyl-CoA  (cytosol)

Subsystem: Aminobenzoate degradation